Pathway: Integrated stress response (ISR) signaling pathway - Acinetobacter piscicola
KEGG pathway apis04156
Organism: Acinetobacter piscicola (Prokaryotes > Bacteria > other Gammaproteobacteria > Acinetobacter)
Projected from a reference pathway through KEGG orthologs, so not all of it need apply to this organism.
Only part of this genome's gene assignments is listed here.
Class: Cellular Processes > Cell growth and death

Genes:
  dnaK (ACDW34_17655): molecular chaperone DnaK [K04043]
  groL (ACDW34_13225): chaperonin GroEL [K04077; EC 5.6.1.7]
